Chorismate biosynthesis in Methanolobus profundi

Class: Metabolic intermediate biosynthesis. Proteins placed by automatic annotation (unreviewed entries).

Sub-pathway: chorismate from D-erythrose 4-phosphate and phosphoenolpyruvate
Step 3 of 7: 3-dehydroquinate dehydratase (EC 4.2.1.10). Genes: aroD (SAMN04488696_2309, A0A1I4TK83)
  3-dehydroquinate = 3-dehydroshikimate + H2O [RHEA:21096]
Step 4 of 7: shikimate dehydrogenase (NADP(+)) (EC 1.1.1.25). Genes: aroE (SAMN04488696_2308, A0A1I4TK94)
  shikimate + NADP(+) = 3-dehydroshikimate + NADPH + H(+) [RHEA:17737]
Step 5 of 7: shikimate kinase (EC 2.7.1.71). Genes: aroK (SAMN04488696_0241, A0A1I4NSQ9)
  shikimate + ATP = 3-phosphoshikimate + ADP + H(+) [RHEA:13121]
Step 6 of 7: 3-phosphoshikimate 1-carboxyvinyltransferase (EC 2.5.1.19). Genes: aroA (SAMN04488696_1711, A0A1I4S219)
  3-phosphoshikimate + phosphoenolpyruvate = 5-O-(1-carboxyvinyl)-3-phosphoshikimate + phosphate [RHEA:21256]
Step 7 of 7: chorismate synthase (EC 4.2.3.5). Genes: aroC (SAMN04488696_0568, A0A1I4PCL1)
  5-O-(1-carboxyvinyl)-3-phosphoshikimate = chorismate + phosphate [RHEA:21020]
